xanthine and xanthosine salvage

Organism: Escherichia coli Nissle 1917
Source: ECOL316435-WGSCyc 22.0 (computationally predicted pathway/genome database)

Identifier: SALVPURINE2-PWY
Pathway class: Purine Nucleotide Salvage
Linked pathways: XMP -> superpathway of guanosine nucleotides de novo biosynthesis II; GMP -> superpathway of purine nucleotides de novo biosynthesis II; IMP -> superpathway of purine nucleotides de novo biosynthesis II
Evidence: computational

Steps:
1. xanthosine + phosphate => α-D-ribose-1-phosphate + xanthine (EC 2.4.2.1; XANTHOSINEPHOSPHORY-RXN)
   enzyme: Xanthosine phosphorylase, encoded by GNBM-394
   enzyme: Purine nucleoside phosphorylase, encoded by GNBM-3171
2. xanthine + 5-phospho-α-D-ribose 1-diphosphate => XMP + diphosphate (EC 2.4.2.22; XANPRIBOSYLTRAN-RXN)
   enzyme: Xanthine-guanine phosphoribosyltransferase, encoded by GNBM-3470

Genes (3): GNBM-394, GNBM-3171, GNBM-3470
